One subsystem of EMBL GEMs Parageobacillus caldoxylosilyticus NBRC 107762, a genome-scale metabolic model of Parageobacillus caldoxylosilyticus NBRC 107762: 3 reactions and 2 genes.
The model file names no subsystems; reactions are grouped by the subsystem or pathway that their identifiers have in BiGG, VMH, KEGG or MetaCyc, so a group may be only a fragment of its pathway.

- 499 H2O + Starch n=1200 repeat units (300 repeat units amylose, 900 repeat units amylopectin, corresponds to potatoe starch) → 100 D-Glucose + 100 Maltose + 300 Maltotriose in the extracellular space. Starch hydrolysis by alpha-1,4-amylase and alpha-1,6 pullulanase, encoded by WP_042407698.1 and WP_042408692.1.
- 199 H2O + Amylose (n=300 repeat units, alpha-1,4-glc) → 100 D-Glucose + 100 Maltose in the extracellular space. Amylose hydrolysis by alpha-1,4-amylase, encoded by WP_042408692.1.
- 399 H2O + Pullulan (n=1200 repeat units, alpha-1,4 and alph-1,6 bounds) → 400 Maltotriose in the extracellular space. Pullulane hydrolysis by alpha-1,6 pullulanase and ?, encoded by WP_042407698.1.

Subsystem: Starch metabolism